A KEGG organism pathway
Organism: Eggerthella lenta (Prokaryotes > Bacteria > Actinomycetota > Eggerthella)
Projected from a reference pathway through KEGG orthologs, so not all of it need apply to this organism.

Reaction sequence 1:
1) UDP-N-acetyl-alpha-D-glucosamine => UDP-N-acetyl-2-amino-2-deoxy-D-glucuronate. UDP-N-acetyl-alpha-D-glucosamine + 2 NAD+ + H2O <=> UDP-N-acetyl-2-amino-2-deoxy-D-glucuronate + 2 NADH + 2 H+ (R00421, EC 1.1.1.136). Catalysed by UDP-N-acetyl-D-glucosamine/UDP-N-acetyl-D-galactosamine dehydrogenase: Elen_1917; UDP-N-acetyl-D-glucosamine dehydrogenase: Elen_0636.
2) UDP-N-acetyl-2-amino-2-deoxy-D-glucuronate => UDP-2-acetamido-2-deoxy-alpha-D-ribo-hex-3-uluronate. UDP-N-acetyl-2-amino-2-deoxy-D-glucuronate + NAD+ <=> UDP-2-acetamido-2-deoxy-alpha-D-ribo-hex-3-uluronate + NADH + H+ (R10140, EC 1.1.1.335). Catalysed by UDP-N-acetyl-2-amino-2-deoxyglucuronate dehydrogenase: Elen_0638.
3) UDP-2-acetamido-2-deoxy-alpha-D-ribo-hex-3-uluronate => UDP-2-acetamido-3-amino-2,3-dideoxy-alpha-D-glucuronate. UDP-2-acetamido-2-deoxy-alpha-D-ribo-hex-3-uluronate + L-Glutamate <=> UDP-2-acetamido-3-amino-2,3-dideoxy-alpha-D-glucuronate + 2-Oxoglutarate (R10141, EC 2.6.1.98). Catalysed by UDP-2-acetamido-2-deoxy-ribo-hexuluronate aminotransferase: Elen_0642.
4) UDP-2-acetamido-3-amino-2,3-dideoxy-alpha-D-glucuronate => UDP-2,3-diacetamido-2,3-dideoxy-alpha-D-glucuronate. Acetyl-CoA + UDP-2-acetamido-3-amino-2,3-dideoxy-alpha-D-glucuronate <=> CoA + UDP-2,3-diacetamido-2,3-dideoxy-alpha-D-glucuronate (R10100, EC 2.3.1.201). Catalysed by UDP-2-acetamido-3-amino-2,3-dideoxy-glucuronate N-acetyltransferase: Elen_0641.
5) UDP-2,3-diacetamido-2,3-dideoxy-alpha-D-glucuronate <=> UDP-2,3-diacetamido-2,3-dideoxy-alpha-D-mannuronate (R09600, EC 5.1.3.23). Catalysed by UDP-GlcNAc3NAcA epimerase: Elen_0637.

Reaction sequence 2:
1) D-Glucose 1-phosphate => dTDP-glucose. dTTP + D-Glucose 1-phosphate <=> Diphosphate + dTDP-glucose (R02328, EC 2.7.7.24). Catalysed by glucose-1-phosphate thymidylyltransferase: Elen_2049.
2) dTDP-glucose => dTDP-4-oxo-6-deoxy-D-glucose. dTDP-glucose <=> dTDP-4-oxo-6-deoxy-D-glucose + H2O (R06513, EC 4.2.1.46). Catalysed by dTDP-glucose 4,6-dehydratase: Elen_2044.
3) dTDP-4-oxo-6-deoxy-D-glucose <=> dTDP-4-dehydro-beta-L-rhamnose (R06514, EC 5.1.3.13). Catalysed by dTDP-4-dehydrorhamnose 3,5-epimerase: Elen_2043.
4) dTDP-4-dehydro-beta-L-rhamnose => dTDP-L-rhamnose. dTDP-L-rhamnose + NADP+ <=> dTDP-4-dehydro-beta-L-rhamnose + NADPH + H+ (R02777, EC 1.1.1.133). Catalysed by dTDP-4-dehydrorhamnose reductase: Elen_2048.

Reaction sequence 3 (genes listed for only part of it):
1) UDP-N-acetyl-alpha-D-glucosamine => UDP-2-acetamido-2,6-dideoxy-beta-L-arabino-hexos-4-ulose. UDP-N-acetyl-alpha-D-glucosamine <=> UDP-2-acetamido-2,6-dideoxy-beta-L-arabino-hexos-4-ulose + H2O (R09697, EC 4.2.1.115). Catalysed by UDP-N-acetylglucosamine 4,6-dehydratase: Elen_2421.
2) UDP-2-acetamido-2,6-dideoxy-beta-L-arabino-hexos-4-ulose => UDP-4-amino-4,6-dideoxy-N-acetyl-beta-L-altrosamine. Reaction R09825. No gene is listed for this step.
3) UDP-4-amino-4,6-dideoxy-N-acetyl-beta-L-altrosamine => UDP-2,4-bis(acetamido)-2,4,6-trideoxy-beta-L-altropyranose. Reaction R09842. No gene is listed for this step.
4) UDP-2,4-bis(acetamido)-2,4,6-trideoxy-beta-L-altropyranose => 2,4-Bis(acetamido)-2,4,6-trideoxy-beta-L-altropyranose. Reaction R09834. No gene is listed for this step.
5) 2,4-Bis(acetamido)-2,4,6-trideoxy-beta-L-altropyranose => Pseudaminic acid. 2,4-Bis(acetamido)-2,4,6-trideoxy-beta-L-altropyranose + Phosphoenolpyruvate + H2O <=> Pseudaminic acid + Orthophosphate (R09841, EC 2.5.1.97). Catalysed by pseudaminic acid synthase: Elen_2425.
6) Pseudaminic acid => CMP-pseudaminic acid. Pseudaminic acid + CTP <=> CMP-pseudaminic acid + Diphosphate (R09843, EC 2.7.7.81). Catalysed by pseudaminic acid cytidylyltransferase: Elen_2424.

Further reactions:
- UDP-N-acetyl-D-galactosamine => UDP-N-acetyl-D-galactosaminuronic acid. UDP-N-acetyl-D-galactosamine + 2 NAD+ + H2O <=> UDP-N-acetyl-D-galactosaminuronic acid + 2 NADH + 2 H+ (R06894, EC 1.1.1.-). Catalysed by UDP-N-acetyl-D-glucosamine/UDP-N-acetyl-D-galactosamine dehydrogenase: Elen_1917.
- UDP-2-acetamido-4-dehydro-2,6-dideoxyglucose => UDP-2-acetamido-4-amino-2,4,6-trideoxy-D-galactose. UDP-2-acetamido-4-dehydro-2,6-dideoxyglucose + L-Glutamate <=> UDP-2-acetamido-4-amino-2,4,6-trideoxy-D-galactose + 2-Oxoglutarate (R13442, EC 2.6.1.-). Catalysed by UDP-4-amino-4,6-dideoxy-N-acetyl-beta-L-altrosamine / UDP-2-acetamido-4-dehydro-2,6-dideoxyglucose transaminase: Elen_2022.
- UDP-N-acetyl-alpha-D-glucosamine <=> UDP-N-acetyl-D-mannosamine (R00420, EC 5.1.3.14). Catalysed by UDP-N-acetylglucosamine 2-epimerase (non-hydrolysing): Elen_1601, Elen_2442.
- D-Glucose 1-phosphate <=> UDP-glucose. UTP + D-Glucose 1-phosphate <=> Diphosphate + UDP-glucose (R00289, EC 2.7.7.9). Catalysed by UTP--glucose-1-phosphate uridylyltransferase: Elen_2578.
- N-Acetyl-alpha-D-glucosamine 1-phosphate => UDP-N-acetyl-alpha-D-glucosamine. UTP + N-Acetyl-alpha-D-glucosamine 1-phosphate <=> Diphosphate + UDP-N-acetyl-alpha-D-glucosamine (R00416, EC 2.7.7.23). Catalysed by bifunctional UDP-N-acetylglucosamine pyrophosphorylase / glucosamine-1-phosphate N-acetyltransferase: Elen_2772.

This pathway is O-Antigen nucleotide sugar biosynthesis - Eggerthella lenta.
KEGG pathway ele00541
Class: Metabolism > Glycan biosynthesis and metabolism

Modules complete in this genome:
- dTDP-L-Rha biosynthesis, Glc-1P => dTDP-L-Rha (M00793)
- UDP-ManNAc3NAcA biosynthesis, UDP-GlcNAc => UDP-ManNAc3NAcA (M01035)
